Pathway: Glycolysis / Gluconeogenesis - Streptomyces buecherae
KEGG pathway sby00010
Organism: Streptomyces buecherae (Prokaryotes > Bacteria > Actinomycetota > Streptomyces)
Genes are placed on KEGG's reference pathway by orthology. The organism may not use every step.
Class: Metabolism > Carbohydrate metabolism

[Glycolysis (Embden-Meyerhof pathway), glucose => pyruvate (module M00001, complete in this genome)]
1) alpha-D-Glucose => alpha-D-Glucose 6-phosphate. ATP + alpha-D-Glucose <=> ADP + alpha-D-Glucose 6-phosphate (R01786, EC 2.7.1.2). Catalysed by glucokinase: H7H31_05735, H7H31_26870, H7H31_07340, H7H31_19970, H7H31_02745. Alternatively: Polyphosphate + alpha-D-Glucose <=> Polyphosphate + alpha-D-Glucose 6-phosphate (R02189, EC 2.7.1.63). Catalysed by polyphosphate glucokinase: H7H31_11290.
2) alpha-D-Glucose 6-phosphate <=> D-Fructose 6-phosphate (R13199, EC 5.3.1.9). Catalysed by glucose-6-phosphate isomerase: pgi (H7H31_27785).
3) D-Fructose 6-phosphate => D-Fructose 1,6-bisphosphate. ATP + D-Fructose 6-phosphate <=> ADP + D-Fructose 1,6-bisphosphate (R00756, EC 2.7.1.11). Catalysed by ATP-dependent phosphofructokinase / diphosphate-dependent phosphofructokinase: H7H31_26905, H7H31_01185, H7H31_08905.
4) D-Fructose 1,6-bisphosphate <=> Glycerone phosphate + D-Glyceraldehyde 3-phosphate (R01068, EC 4.1.2.13). Catalysed by fructose-bisphosphate aldolase, class II: fbaA (H7H31_14810), H7H31_19955.
5) Glycerone phosphate <=> D-Glyceraldehyde 3-phosphate. D-Glyceraldehyde 3-phosphate <=> Glycerone phosphate (R01015, EC 5.3.1.1). Catalysed by triosephosphate isomerase (TIM): H7H31_27770.
6) D-Glyceraldehyde 3-phosphate <=> 3-Phospho-D-glyceroyl phosphate. D-Glyceraldehyde 3-phosphate + Orthophosphate + NAD+ <=> 3-Phospho-D-glyceroyl phosphate + NADH + H+ (R01061, EC 1.2.1.12). Catalysed by glyceraldehyde 3-phosphate dehydrogenase (phosphorylating): gap (H7H31_27760), H7H31_03575, gap (H7H31_21890).
7) 3-Phospho-D-glyceroyl phosphate <=> 3-Phospho-D-glycerate. ATP + 3-Phospho-D-glycerate <=> ADP + 3-Phospho-D-glyceroyl phosphate (R01512, EC 2.7.2.3). Catalysed by phosphoglycerate kinase: H7H31_27765.
8) 3-Phospho-D-glycerate <=> 2-Phospho-D-glycerate. 2-Phospho-D-glycerate <=> 3-Phospho-D-glycerate (R01518, EC 5.4.2.11). Catalysed by 2,3-bisphosphoglycerate-dependent phosphoglycerate mutase: H7H31_19605; 2,3-bisphosphoglycerate-dependent phosphoglycerate mutase: H7H31_13520.
9) 2-Phospho-D-glycerate <=> Phosphoenolpyruvate. 2-Phospho-D-glycerate <=> Phosphoenolpyruvate + H2O (R00658, EC 4.2.1.11). Catalysed by enolase 1/2/3: eno (H7H31_21860), eno (H7H31_22015).
10) Phosphoenolpyruvate => Pyruvate. ATP + Pyruvate <=> ADP + Phosphoenolpyruvate (R00200, EC 2.7.1.40). Catalysed by pyruvate kinase: pyk (H7H31_27550), pyk (H7H31_08920).

[Gluconeogenesis, oxaloacetate => fructose-6P (module M00003, complete in this genome)]
1) Oxaloacetate => Phosphoenolpyruvate. GTP + Oxaloacetate <=> GDP + Phosphoenolpyruvate + CO2 (R00431, EC 4.1.1.32). Catalysed by phosphoenolpyruvate carboxykinase (GTP): H7H31_11715. Alternatively: ITP + Oxaloacetate <=> IDP + Phosphoenolpyruvate + CO2 (R00726, EC 4.1.1.32). Catalysed by phosphoenolpyruvate carboxykinase (GTP): H7H31_11715.
2) Phosphoenolpyruvate <=> 2-Phospho-D-glycerate. Reaction R00658 (eno), as in step 9 of module M00001.
3) 2-Phospho-D-glycerate <=> 3-Phospho-D-glycerate. Reaction R01518 (H7H31_19605, H7H31_13520), as in step 8 of module M00001.
4) 3-Phospho-D-glycerate <=> 3-Phospho-D-glyceroyl phosphate. Reaction R01512 (H7H31_27765), as in step 7 of module M00001.
5) 3-Phospho-D-glyceroyl phosphate <=> D-Glyceraldehyde 3-phosphate. Reaction R01061 (gap, H7H31_03575), as in step 6 of module M00001.
6) D-Glyceraldehyde 3-phosphate <=> Glycerone phosphate. Reaction R01015 (H7H31_27770), as in step 5 of module M00001.
7) Glycerone phosphate + D-Glyceraldehyde 3-phosphate <=> D-Fructose 1,6-bisphosphate. Reaction R01068 (fbaA, H7H31_19955), as in step 4 of module M00001.
8) D-Fructose 1,6-bisphosphate => D-Fructose 6-phosphate. D-Fructose 1,6-bisphosphate + H2O <=> D-Fructose 6-phosphate + Orthophosphate (R00762, EC 3.1.3.11). Catalysed by fructose-1,6-bisphosphatase II: glpX (H7H31_11335).

[Further reactions]
  Pyruvate <=> Acetyl-CoA. 2 Reduced ferredoxin + Acetyl-CoA + CO2 + 2 H+ <=> 2 Oxidized ferredoxin + Pyruvate + CoA (R01196, EC 1.2.7.11). Catalysed by 2-oxoglutarate/2-oxoacid ferredoxin oxidoreductase subunit alpha: H7H31_09610, H7H31_13465; 2-oxoglutarate/2-oxoacid ferredoxin oxidoreductase subunit beta: H7H31_09605, H7H31_13470.
  Pyruvate + Thiamin diphosphate => 2-(alpha-Hydroxyethyl)thiamine diphosphate. Pyruvate + Thiamin diphosphate <=> 2-(alpha-Hydroxyethyl)thiamine diphosphate + CO2 (R00014, EC 1.2.4.1). Catalysed by pyruvate dehydrogenase E1 component: aceE (H7H31_25605), aceE (H7H31_26600).
  2-(alpha-Hydroxyethyl)thiamine diphosphate + Enzyme N6-(lipoyl)lysine <=> [Dihydrolipoyllysine-residue acetyltransferase] S-acetyldihydrolipoyllysine + Thiamin diphosphate (R03270, EC 1.2.4.1). Catalysed by pyruvate dehydrogenase E1 component: aceE.
  Enzyme N6-(dihydrolipoyl)lysine <=> Enzyme N6-(lipoyl)lysine. Enzyme N6-(dihydrolipoyl)lysine + NAD+ <=> Enzyme N6-(lipoyl)lysine + NADH + H+ (R07618, EC 1.8.1.4). Catalysed by dihydrolipoyl dehydrogenase: lpdA (H7H31_26625), H7H31_06345.
  alpha-D-Glucose <=> beta-D-Glucose (R01602, EC 5.1.3.3). Catalysed by aldose 1-epimerase: H7H31_14835.
  beta-D-Glucose => beta-D-Glucose 6-phosphate. ATP + beta-D-Glucose <=> ADP + beta-D-Glucose 6-phosphate (R01600, EC 2.7.1.2). Catalysed by glucokinase: H7H31_05735, H7H31_26870, H7H31_07340, H7H31_19970, H7H31_02745.
  beta-D-Glucose => beta-D-Glucose 6-phosphate. Polyphosphate + beta-D-Glucose <=> Polyphosphate + beta-D-Glucose 6-phosphate (R02187, EC 2.7.1.63). Catalysed by polyphosphate glucokinase: H7H31_11290.
  alpha-D-Glucose 6-phosphate <=> beta-D-Glucose 6-phosphate (R02739, EC 5.3.1.9). Catalysed by glucose-6-phosphate isomerase: pgi.
  alpha-D-Glucose 6-phosphate <=> beta-D-Fructose 6-phosphate (R02740, EC 5.3.1.9). Catalysed by glucose-6-phosphate isomerase: pgi.
  D-Fructose 6-phosphate <=> D-Fructose 1,6-bisphosphate. Diphosphate + D-Fructose 6-phosphate <=> Orthophosphate + D-Fructose 1,6-bisphosphate (R00764, EC 2.7.1.90). Catalysed by ATP-dependent phosphofructokinase / diphosphate-dependent phosphofructokinase: H7H31_26905, H7H31_01185, H7H31_08905.
  Pyruvate <=> Phosphoenolpyruvate. ATP + Pyruvate + Orthophosphate <=> AMP + Phosphoenolpyruvate + Diphosphate (R00206, EC 2.7.9.1). Catalysed by pyruvate, orthophosphate dikinase: H7H31_24980.
  Acetate => Acetyl-CoA. ATP + Acetate + CoA <=> AMP + Diphosphate + Acetyl-CoA (R00235, EC 6.2.1.1). Catalysed by acetyl-CoA synthetase: H7H31_05890, acs (H7H31_17870).
  Acetaldehyde <=> Acetate. Acetaldehyde + NAD+ + H2O <=> Acetate + NADH + H+ (R00710, EC 1.2.1.3). Catalysed by aldehyde dehydrogenase (NAD+): H7H31_05245, H7H31_18475, H7H31_21690.
  Acetaldehyde <=> Acetate. Acetaldehyde + NADP+ + H2O <=> Acetate + NADPH + H+ (R00711, EC 1.2.1.-). Catalysed by aldehyde dehydrogenase: H7H31_31270.
  Ethanol <=> Acetaldehyde. Ethanol + NADP+ <=> Acetaldehyde + NADPH + H+ (R00746, EC 1.1.1.2). Catalysed by alcohol dehydrogenase (NADP+): H7H31_02310.
  Ethanol <=> Acetaldehyde. Ethanol + NAD+ <=> Acetaldehyde + NADH + H+ (R00754, EC 1.1.1.1). Catalysed by S-(hydroxymethyl)glutathione dehydrogenase / alcohol dehydrogenase: H7H31_05240.
  D-Glucose => alpha-D-Glucose 6-phosphate. Protein N(pi)-phospho-L-histidine + D-Glucose <=> Protein histidine + alpha-D-Glucose 6-phosphate (R02738, EC 2.7.1.199). Catalysed by sugar PTS system EIIA component: H7H31_32435.
  Salicin => Salicin 6-phosphate. Protein N(pi)-phospho-L-histidine + Salicin <=> Protein histidine + Salicin 6-phosphate (R04394, EC 2.7.1.-). Catalysed by sugar PTS system EIIA component: H7H31_32435.
  Salicin 6-phosphate => beta-D-Glucose 6-phosphate. Salicin 6-phosphate + H2O <=> Salicyl alcohol + beta-D-Glucose 6-phosphate (R05134, EC 3.2.1.86). Catalysed by 6-phospho-beta-glucosidase: H7H31_24200, H7H31_32130.
  Arbutin => Arbutin 6-phosphate. Protein N(pi)-phospho-L-histidine + Arbutin <=> Protein histidine + Arbutin 6-phosphate (R05132, EC 2.7.1.-). Catalysed by sugar PTS system EIIA component: H7H31_32435.
  Arbutin 6-phosphate => beta-D-Glucose 6-phosphate. Arbutin 6-phosphate + H2O <=> Hydroquinone + beta-D-Glucose 6-phosphate (R05133, EC 3.2.1.86). Catalysed by 6-phospho-beta-glucosidase: H7H31_24200, H7H31_32130.

[Modules complete in this genome]
  Glycolysis, core module involving three-carbon compounds (M00002)
  Gluconeogenesis, oxaloacetate => fructose-6P (M00003)
  Glycolysis (Embden-Meyerhof pathway), glucose => pyruvate (M00001)
